Predicted complex NR0B2-OXSM
Organism: Homo sapiens
Complex Portal accession: CPX-24879

Components:
- NR0B2 (Nuclear receptor subfamily 0 group B member 2, UniProt Q15466)
- OXSM (3-oxoacyl-[acyl-carrier-protein] synthase, mitochondrial, UniProt Q9NWU1)

hu.MAP: huMAP3_06700.1
Evidence: machine learning method evidence used in automatic assertion (ECO:0008004)